# Amino acid metabolism > biosynthesis > glutamate family > histidine > imidazoleglycerol-phosphate synthase

Organism: Tarenaya hassleriana
Source: MapMan bin assignment (PLAZA 5.0)

Genes assigned to this bin (1):
- THA.LOC104811618

Identifier: 4.1.1.2.5
Parent bin: Amino acid metabolism > biosynthesis > glutamate family > histidine
